Clusters of the STRING functional association network
Organism: Candidatus Hamiltonella defensa 5AT (Acyrthosiphon pisum)

Translocation: secG, secE, secB, secY, yidC, secA
Mixed, incl. Replication initiator protein A, and ParG: HDEF_1095, HDEF_1096, HDEF_1097, HDEF_RS05080, HDEF_RS13145, HDEF_1100, repA_3, HDEF_1357, repA_4, HDEF_RS06185, repA_5, HDEF_RS09655, parA, HDEF_2146, rtxA_26, HDEF_RS09770, HDEF_RS09775
Mixed, incl. Replication initiator protein A, and CobQ/CobB/MinD/ParA nucleotide binding domain: repA_3, HDEF_1357, repA_4, HDEF_RS06185, repA_5, HDEF_RS09655, parA, HDEF_2146, rtxA_26, HDEF_RS09770, HDEF_RS09775
Mixed, incl. Replication initiator protein A, and ATPase MipZ: HDEF_1357, repA_4, HDEF_RS06185, repA_5, HDEF_RS09770, HDEF_RS09775
Mixed, incl. ParG, and Initiator Replication protein: repA_3, HDEF_RS09655, parA, HDEF_2146, rtxA_26
Mixed, incl. ParG, and P-loop containing nucleoside triphosphate hydrolase: HDEF_1095, HDEF_1096, HDEF_1097, HDEF_RS05080, HDEF_RS13145, HDEF_1100
Mixed, incl. Toxin-antitoxin complex, and HigA2-like, helix-turn-helix domain: HDEF_RS01315, HDEF_RS01320, HDEF_RS01325, HDEF_RS03520, HDEF_RS03525, HDEF_RS03530, HDEF_RS03535, HDEF_RS04870, HDEF_RS04875, HDEF_RS04880, HDEF_RS04885, HDEF_RS05000, relB, HDEF_RS05020, HDEF_RS05190, HDEF_RS05220, nadS, HDEF_RS05230, HDEF_RS13635, HDEF_RS05240, HDEF_RS05595, HDEF_RS05600, HDEF_1234, HDEF_1235, HDEF_1236, HDEF_1377, cro_1, chpB, chpS, HDEF_RS06315, HDEF_RS13900, HDEF_1397, HDEF_RS06320, HDEF_RS06325, msrB_1, HDEF_1401, HDEF_1402, HDEF_RS06460, HDEF_RS06530, HDEF_RS06535, HDEF_RS13800
Mixed, incl. Toxin-antitoxin complex, and CobQ/CobB/MinD/ParA nucleotide binding domain: HDEF_RS01315, HDEF_RS01320, HDEF_RS01325, HDEF_RS03520, HDEF_RS03525, HDEF_RS03530, HDEF_RS03535, HDEF_RS04870, HDEF_RS04875, HDEF_RS04880, HDEF_RS04885, HDEF_RS05000, HDEF_RS05220, nadS, HDEF_RS05230, HDEF_RS13635, HDEF_RS05240, HDEF_1377, cro_1, chpB, chpS, HDEF_RS06315, HDEF_RS13900, HDEF_1397, HDEF_RS06320, HDEF_RS06325, msrB_1, HDEF_1401, HDEF_1402
Mixed, incl. Toxin-antitoxin complex, and CobQ/CobB/MinD/ParA nucleotide binding domain: HDEF_RS01315, HDEF_RS01320, HDEF_RS01325, HDEF_RS04870, HDEF_RS04875, HDEF_RS04880, HDEF_RS04885, HDEF_RS05000, HDEF_RS05220, nadS, HDEF_RS05230, HDEF_RS13635, HDEF_RS05240, chpB, chpS, HDEF_RS06315, HDEF_RS13900, HDEF_1397, HDEF_RS06320, HDEF_RS06325, msrB_1, HDEF_1401, HDEF_1402
Mixed, incl. Toxin-antitoxin complex, and CobQ/CobB/MinD/ParA nucleotide binding domain: HDEF_RS04870, HDEF_RS04875, HDEF_RS04880, HDEF_RS04885, chpB, chpS, HDEF_RS06315, HDEF_RS13900, HDEF_1397, HDEF_RS06320, HDEF_RS06325, msrB_1, HDEF_1401, HDEF_1402
Mixed, incl. Regulation of cell growth, and SelR domain: chpB, chpS, HDEF_RS06315, HDEF_RS13900, HDEF_1397, HDEF_RS06320, HDEF_RS06325, msrB_1
Mixed, incl. Dioxygenase activity, and Resolvase, N terminal domain: HDEF_RS05220, nadS, HDEF_RS05230, HDEF_RS13635, HDEF_RS05240
Mixed, incl. AAA domain, and HigA2-like, helix-turn-helix domain: HDEF_RS03520, HDEF_RS03525, HDEF_RS03530, HDEF_RS03535, HDEF_1377, cro_1
Mixed, incl. Toxin-antitoxin complex, and HigA2-like, helix-turn-helix domain: relB, HDEF_RS05020, HDEF_RS05190, HDEF_RS05595, HDEF_RS05600, HDEF_1234, HDEF_1235, HDEF_1236, HDEF_RS06460, HDEF_RS06530, HDEF_RS06535, HDEF_RS13800
RelB antitoxin, and HigA2-like, helix-turn-helix domain: HDEF_RS05190, HDEF_RS06460, HDEF_RS06530, HDEF_RS06535, HDEF_RS13800
Mixed, incl. Antitoxin DinJ, and Toxin-antitoxin system, YafQ-like toxin: HDEF_RS05595, HDEF_RS05600, HDEF_1234, HDEF_1235, HDEF_1236
Mixed, incl. YefM-like superfamily, and PIN domain: HDEF_RS00670, pilV, HDEF_0259, HDEF_RS01340, vapC, excA, HDEF_RS04630, HDEF_RS04635, HDEF_0977, trbB, HDEF_RS05055, yefM, HDEF_RS05400, HDEF_RS05405, HDEF_RS06200, HDEF_RS06205, HDEF_RS09710, HDEF_RS09715, stbC_2
Mixed, incl. Protein homodimerization activity, and PIN domain: pilV, HDEF_0259, HDEF_RS01340, vapC, excA, HDEF_RS04630, HDEF_RS04635, HDEF_0977, trbB, stbC_2
Mixed, incl. Type II toxin-antitoxin system, antitoxin Phd/YefM, and PIN domain: excA, HDEF_RS04630, HDEF_RS04635, HDEF_0977, trbB
Protein homodimerization activity, and VapC family: pilV, HDEF_0259, HDEF_RS01340, vapC, stbC_2
Toxin YoeB, and Antitoxin Phd_YefM, type II toxin-antitoxin system: HDEF_RS00670, HDEF_RS05055, yefM, HDEF_RS09710, HDEF_RS09715
Mixed, incl. Transposase activity, and DDE domain: mioC, HDEF_0925, HDEF_0926, HDEF_RS04390, HDEF_RS04445, HDEF_RS04450, HDEF_RS04455, HDEF_RS04460, HDEF_1052, HDEF_1053, HDEF_1054, HDEF_RS04950, HDEF_1056, HDEF_1142, HDEF_RS09685, HDEF_RS09690, HDEF_RS09695, HDEF_2153, HDEF_2154, HDEF_RS09765
Mixed, incl. Tn3 transposase DDE domain, and DDE domain: mioC, HDEF_0925, HDEF_0926, HDEF_RS04390, HDEF_RS04445, HDEF_RS04450, HDEF_RS04455, HDEF_RS04460, HDEF_RS04950, HDEF_1142, HDEF_RS09765
Tn3 transposase DDE domain, and DDE domain: HDEF_RS04390, HDEF_RS04445, HDEF_RS04950, HDEF_1142, HDEF_RS09765
Aminoacyl-tRNA synthetase: alaS, valS, gltX, proS, argS, tyrS, hisS, glnS, ileS, aspS, asnS, serS, cysS, trpS, topA, metG, pheS, pheT, leuS
DEDD transposase family, and Transposase activity: HDEF_1052, HDEF_1053, HDEF_1054, HDEF_1056, HDEF_2153, HDEF_2154
Aminoacyl-tRNA synthetase: alaS, valS, gltX, proS, argS, hisS, glnS, ileS, aspS, asnS, serS, cysS, trpS, metG
Mixed, incl. Sister chromatid cohesion, and DNA-binding domain superfamily: HDEF_RS07035, HDEF_1578, HDEF_1579, HDEF_RS07040, HDEF_1581, HDEF_RS07045, I, P47, HDEF_2172, HDEF_RS09755, HDEF_RS09760
Mixed, incl. DNA-binding domain superfamily, and BRO N-terminal domain: HDEF_RS07035, HDEF_1578, HDEF_1579, HDEF_RS07040, HDEF_1581, HDEF_RS07045
Mixed, incl. Sister chromatid cohesion, and Extracellular region: I, P47, HDEF_2172, HDEF_RS09755, HDEF_RS09760
Mixed, incl. Beta-lactamase enzyme family, and Transposase: HDEF_RS11415, bla, HDEF_1021, HDEF_1022, HDEF_RS13875, HDEF_RS04825
Aminoacyl-tRNA synthetase, class I, conserved site: gltX, proS, argS, ileS, metG
Mostly uncharacterized, incl. Integrase, catalytic core, and DDE transposase retroviral integrase sub-family: yopT_1, HDEF_RS05095, HDEF_1105, HDEF_RS12475, HDEF_1107, HDEF_1108, HDEF_1113, HDEF_1114, HDEF_RS05280, HDEF_RS05285, HDEF_RS05290, HDEF_2279, HDEF_RS10235, HDEF_2281, HDEF_RS10240, HDEF_2283
Mixed, incl. DDE transposase retroviral integrase sub-family, and Integrase, catalytic core: HDEF_1113, HDEF_1114, HDEF_RS05280, HDEF_RS05285, HDEF_RS05290, HDEF_2279, HDEF_RS10235, HDEF_2281, HDEF_RS10240, HDEF_2283
Mixed, incl. DDE transposase retroviral integrase sub-family, and SOS response: HDEF_2279, HDEF_RS10235, HDEF_2281, HDEF_RS10240, HDEF_2283
Mixed, incl. Integrase, catalytic core, and Homeobox-like domain superfamily: HDEF_1113, HDEF_1114, HDEF_RS05280, HDEF_RS05285, HDEF_RS05290
Mixed, incl. Peptidase C58, Yersinia/Haemophilus virulence surface antigen, and Integrase, catalytic core: yopT_1, HDEF_RS05095, HDEF_1105, HDEF_RS12475, HDEF_1107, HDEF_1108
Transposition, and DNA integration: HDEF_RS01455, HDEF_RS01460, HDEF_RS01465, HDEF_RS02060, HDEF_RS02065, HDEF_RS02980, HDEF_RS02985, HDEF_RS03985, HDEF_RS03990, HDEF_0838, HDEF_RS03995, HDEF_RS04430, HDEF_RS04435, HDEF_RS04740, HDEF_RS04745, HDEF_RS05030, HDEF_RS05035, HDEF_RS06215, HDEF_RS06220, HDEF_RS13560, HDEF_RS07620, HDEF_RS07625, HDEF_RS08125, HDEF_RS08130, HDEF_RS08550, HDEF_RS08555, HDEF_RS08565, HDEF_RS08570, HDEF_RS09215, HDEF_RS09220, HDEF_RS09795, HDEF_RS09800
Transposition, and DNA integration: HDEF_RS01455, HDEF_RS01460, HDEF_RS01465, HDEF_RS02060, HDEF_RS02065, HDEF_RS02980, HDEF_RS02985, HDEF_RS04430, HDEF_RS04435, HDEF_RS04740, HDEF_RS04745, HDEF_RS05030, HDEF_RS05035, HDEF_RS06215, HDEF_RS06220, HDEF_RS13560, HDEF_RS07620, HDEF_RS07625, HDEF_RS08125, HDEF_RS08130, HDEF_RS09215, HDEF_RS09220, HDEF_RS09795, HDEF_RS09800
Transposition, and DNA integration: HDEF_RS02060, HDEF_RS02065, HDEF_RS02980, HDEF_RS02985, HDEF_RS04430, HDEF_RS04435, HDEF_RS04740, HDEF_RS04745, HDEF_RS05030, HDEF_RS05035, HDEF_RS07620, HDEF_RS07625, HDEF_RS08125, HDEF_RS08130, HDEF_RS09215, HDEF_RS09220, HDEF_RS09795, HDEF_RS09800
